L-methionine biosynthesis via salvage pathway in Caldibacillus thermoamylovorans

Class: Amino-acid biosynthesis. Proteins placed by automatic annotation (unreviewed entries).

Sub-pathway: S-methyl-5-thio-alpha-D-ribose 1-phosphate from S-methyl-5'-thioadenosine (hydrolase route)
Step 1 of 2: adenosylhomocysteine nucleosidase (EC 3.2.2.9); methylthioadenosine nucleosidase (EC 3.2.2.16). Genes: mtnN (BT1A1_2294, A0A090J2L5)
  S-methyl-5'-thioadenosine + H2O = 5-(methylsulfanyl)-D-ribose + adenine [RHEA:13617]
  S-adenosyl-L-homocysteine + H2O = S-(5-deoxy-D-ribos-5-yl)-L-homocysteine + adenine [RHEA:17805]
  5'-deoxyadenosine + H2O = 5-deoxy-D-ribose + adenine [RHEA:29859]
